Organism: Acer truncatum
Source: MapMan bin assignment (PLAZA 5.0)

Component RPL3 (3):
Atru.chr1.865, Atru.chr13.2067, Atru.chr6.520

Component RPL10a (2):
Atru.chr3.3243, Atru.chr8.1541

Component RPL11 (2):
Atru.chr6.2764 Atru.chr10.1590

Component RPL12 (3):
Atru.chr3.3625, Atru.chr3.3626, Atru.chr8.1869

Component RPL13 (2):
Atru.chr5.3493, Atru.chr2.3621_Atru.chr2.3623

Component RPL13a (2):
Atru.chr4.1712, Atru.chr5.1835

Component RPL14 (4):
Atru.chr7.845, Atru.chr5.1743, Atru.chr11.125, Atru.chr4.2023

Component RPL15 (2):
Atru.chr1.818, Atru.chr9.1287

Component RPL17 (2):
Atru.chr13.545, Atru.chr9.1069

Component RPL18 (2):
Atru.chr5.1124, Atru.chr2.102

Component RPL18a (2):
Atru.chr10.1270, Atru.chr6.2053

Component RPL4 (4):
Atru.chr1.1521, Atru.chr1.1528, Atru.chr1.1525, Atru.chr8.2546

Component RPL19 (3):
Atru.chr11.2674, Atru.chr4.2917, Atru.chr5.1088

Component RPL21 (4):
Atru.chr7.321, Atru.chr8.1178, Atru.chr9.391, Atru.chr9.392

Component RPL22 (3):
Atru.chr5.1144, Atru.chr3.4032, Atru.chr4.2880

Component RPL23 (2):
Atru.chr5.1820, Atru.chr4.1929

Component RPL23a (2):
Atru.chr3.3812, Atru.chr12.542

Component RPL24 (2):
Atru.chr2.3627, Atru.chr8.1629

Component RPL26 (1):
Atru.chr3.139

Component RPL27 (3):
Atru.chr8.983, Atru.chr3.2702, Atru.chr8.979

Component RPL27a (4):
Atru.chr1.3716, Atru.chr6.2395, Atru.chr9.2559, Atru.chr11.2105

Component RPL28 (2):
Atru.chr1.3626 Atru.chr7.1521

Component RPL5 (3):
Atru.chr4.1479, Atru.chr4.1509, Atru.chr6.3494

Component RPL29 (2):
Atru.chr4.2983, Atru.chr5.1018

Component RPL30 (4):
Atru.chr4.274, Atru.chr3.3009, Atru.chr11.35, Atru.chr10.1463

Component RPL31 (1):
Atru.chr7.1519

Component RPL32 (5):
Atru.chr10.1399_Atru.chr10.1401, Atru.chr10.1408, Atru.chr10.1410, Atru.chr11.564, Atru.chr6.1606

Component RPL34 (6):
Atru.chr11.1791, Atru.chr4.3082, Atru.chr5.1999, Atru.chr8.148, Atru.chr8.1951, Atru.chr9.2254

Component RPL35 (2):
Atru.chr3.3804, Atru.chr12.575

Component RPL35a (4):
Atru.chr1.646, Atru.chr12.286, Atru.chr12.325, Atru.chr8.2130

Component RPL36 (2):
Atru.chr1.428 Atru.chr5.458

Component RPL36a (2):
Atru.chr11.1119, Atru.chr5.1585

Component RPL37 (2):
Atru.chr1.3314, Atru.chr7.2169

Component RPL6 (3):
Atru.chr11.2664, Atru.chr6.1987, Atru.chr10.2269

Component RPL38 (9):
Atru.chr2.3478, Atru.chr12.1678, Atru.chr2.3464, Atru.chr4.2286, Atru.chr11.1086, Atru.chr7.1201, Atru.chr11.1085, Atru.chr2.3479, Atru.chr2.3465

Component RPL40 (3):
Atru.chr5.739, Atru.chr8.1466, Atru.chr12.2354

Component RPP0 (2):
Atru.chr8.2074, Atru.chr12.5

Component RPP1 (2):
Atru.chr12.2411, Atru.chr5.764

Component RPP2 (4):
Atru.chr1.3311, Atru.chr13.1903, Atru.chr3.3337, Atru.chr8.1597

Component RPP3 (1):
Atru.chr12.1305

Component RPL7 (7):
Atru.chr1.2704, Atru.chr10.2401, Atru.chr3.2386, Atru.chr6.2571, Atru.chr7.322, Atru.chr7.351, Atru.chr7.931

Component RPL7a (2):
Atru.chr12.1985, Atru.chr6.1855

Component RPL8 (2):
Atru.chr3.787, Atru.chr6.3111

Component RPL9 (2):
Atru.chr9.1823, Atru.chr9.2116

Component RPL10 (2):
Atru.chr12.213, Atru.chr10.2350

MapMan bin: Protein biosynthesis > ribosome biogenesis > large ribosomal subunit (LSU) > LSU proteome
Identifier: 17.1.2.1
Parent bin: Protein biosynthesis > ribosome biogenesis > large ribosomal subunit (LSU)
Child terms with annotated genes: Protein biosynthesis > ribosome biogenesis > large ribosomal subunit (LSU) > LSU proteome > component RPL3 (3); Protein biosynthesis > ribosome biogenesis > large ribosomal subunit (LSU) > LSU proteome > component RPL10a (2); Protein biosynthesis > ribosome biogenesis > large ribosomal subunit (LSU) > LSU proteome > component RPL11 (2); Protein biosynthesis > ribosome biogenesis > large ribosomal subunit (LSU) > LSU proteome > component RPL12 (3); Protein biosynthesis > ribosome biogenesis > large ribosomal subunit (LSU) > LSU proteome > component RPL13 (2); Protein biosynthesis > ribosome biogenesis > large ribosomal subunit (LSU) > LSU proteome > component RPL13a (2); Protein biosynthesis > ribosome biogenesis > large ribosomal subunit (LSU) > LSU proteome > component RPL14 (4); Protein biosynthesis > ribosome biogenesis > large ribosomal subunit (LSU) > LSU proteome > component RPL15 (2); Protein biosynthesis > ribosome biogenesis > large ribosomal subunit (LSU) > LSU proteome > component RPL17 (2); Protein biosynthesis > ribosome biogenesis > large ribosomal subunit (LSU) > LSU proteome > component RPL18 (2); Protein biosynthesis > ribosome biogenesis > large ribosomal subunit (LSU) > LSU proteome > component RPL18a (2); Protein biosynthesis > ribosome biogenesis > large ribosomal subunit (LSU) > LSU proteome > component RPL4 (4); Protein biosynthesis > ribosome biogenesis > large ribosomal subunit (LSU) > LSU proteome > component RPL19 (3); Protein biosynthesis > ribosome biogenesis > large ribosomal subunit (LSU) > LSU proteome > component RPL21 (4); Protein biosynthesis > ribosome biogenesis > large ribosomal subunit (LSU) > LSU proteome > component RPL22 (3); Protein biosynthesis > ribosome biogenesis > large ribosomal subunit (LSU) > LSU proteome > component RPL23 (2); Protein biosynthesis > ribosome biogenesis > large ribosomal subunit (LSU) > LSU proteome > component RPL23a (2); Protein biosynthesis > ribosome biogenesis > large ribosomal subunit (LSU) > LSU proteome > component RPL24 (2); Protein biosynthesis > ribosome biogenesis > large ribosomal subunit (LSU) > LSU proteome > component RPL26 (1); Protein biosynthesis > ribosome biogenesis > large ribosomal subunit (LSU) > LSU proteome > component RPL27 (3); Protein biosynthesis > ribosome biogenesis > large ribosomal subunit (LSU) > LSU proteome > component RPL27a (4); Protein biosynthesis > ribosome biogenesis > large ribosomal subunit (LSU) > LSU proteome > component RPL28 (2); Protein biosynthesis > ribosome biogenesis > large ribosomal subunit (LSU) > LSU proteome > component RPL5 (3); Protein biosynthesis > ribosome biogenesis > large ribosomal subunit (LSU) > LSU proteome > component RPL29 (2); Protein biosynthesis > ribosome biogenesis > large ribosomal subunit (LSU) > LSU proteome > component RPL30 (4); Protein biosynthesis > ribosome biogenesis > large ribosomal subunit (LSU) > LSU proteome > component RPL31 (1); Protein biosynthesis > ribosome biogenesis > large ribosomal subunit (LSU) > LSU proteome > component RPL32 (5); Protein biosynthesis > ribosome biogenesis > large ribosomal subunit (LSU) > LSU proteome > component RPL34 (6); Protein biosynthesis > ribosome biogenesis > large ribosomal subunit (LSU) > LSU proteome > component RPL35 (2); Protein biosynthesis > ribosome biogenesis > large ribosomal subunit (LSU) > LSU proteome > component RPL35a (4); Protein biosynthesis > ribosome biogenesis > large ribosomal subunit (LSU) > LSU proteome > component RPL36 (2); Protein biosynthesis > ribosome biogenesis > large ribosomal subunit (LSU) > LSU proteome > component RPL36a (2); Protein biosynthesis > ribosome biogenesis > large ribosomal subunit (LSU) > LSU proteome > component RPL37 (2); Protein biosynthesis > ribosome biogenesis > large ribosomal subunit (LSU) > LSU proteome > component RPL6 (3); Protein biosynthesis > ribosome biogenesis > large ribosomal subunit (LSU) > LSU proteome > component RPL38 (9); Protein biosynthesis > ribosome biogenesis > large ribosomal subunit (LSU) > LSU proteome > component RPL40 (3); Protein biosynthesis > ribosome biogenesis > large ribosomal subunit (LSU) > LSU proteome > component RPP0 (2); Protein biosynthesis > ribosome biogenesis > large ribosomal subunit (LSU) > LSU proteome > component RPP1 (2); Protein biosynthesis > ribosome biogenesis > large ribosomal subunit (LSU) > LSU proteome > component RPP2 (4); Protein biosynthesis > ribosome biogenesis > large ribosomal subunit (LSU) > LSU proteome > component RPP3 (1); Protein biosynthesis > ribosome biogenesis > large ribosomal subunit (LSU) > LSU proteome > component RPL7 (7); Protein biosynthesis > ribosome biogenesis > large ribosomal subunit (LSU) > LSU proteome > component RPL7a (2); Protein biosynthesis > ribosome biogenesis > large ribosomal subunit (LSU) > LSU proteome > component RPL8 (2); Protein biosynthesis > ribosome biogenesis > large ribosomal subunit (LSU) > LSU proteome > component RPL9 (2); Protein biosynthesis > ribosome biogenesis > large ribosomal subunit (LSU) > LSU proteome > component RPL10 (2)
